One carbon pool by folate - Bordetella hinzii
KEGG pathway bhz00670
Organism: Bordetella hinzii (Prokaryotes > Bacteria > Betaproteobacteria > Bordetella)
Projected from a reference pathway through KEGG orthologs, so not all of it need apply to this organism.
Class: Metabolism > Metabolism of cofactors and vitamins

C1-unit interconversion, prokaryotes (module M00140, partly present)
Step 1: Tetrahydrofolate <=> 5,10-Methylenetetrahydrofolate. 5,10-Methylenetetrahydrofolate + Glycine + H2O <=> Tetrahydrofolate + L-Serine (R00945, EC 2.1.2.1). Catalysed by glycine hydroxymethyltransferase: glyA2_1 (ACR54_00474), glyA2_2 (ACR54_04068).
Step 2: 5,10-Methylenetetrahydrofolate <=> 5,10-Methenyltetrahydrofolate. 5,10-Methylenetetrahydrofolate + NADP+ <=> 5,10-Methenyltetrahydrofolate + NADPH (R01220, EC 1.5.1.5). Catalysed by methylenetetrahydrofolate dehydrogenase (NADP+) / methenyltetrahydrofolate cyclohydrolase: folD (ACR54_02714).
Step 3: 5,10-Methenyltetrahydrofolate <=> 10-Formyltetrahydrofolate. 5,10-Methenyltetrahydrofolate + H2O <=> 10-Formyltetrahydrofolate + H+ (R01655, EC 3.5.4.9). Catalysed by methylenetetrahydrofolate dehydrogenase (NADP+) / methenyltetrahydrofolate cyclohydrolase: folD.
Step 4: 10-Formyltetrahydrofolate <=> Tetrahydrofolate. Reaction R00943. No gene is listed for this step.

Methionine degradation (module M00035, partly present)
Step 1: L-Methionine => S-Adenosyl-L-methionine. Orthophosphate + Diphosphate + S-Adenosyl-L-methionine <=> ATP + L-Methionine + H2O (R00177, EC 2.5.1.6). Catalysed by S-adenosylmethionine synthetase: metK (ACR54_00181).
Step 2: S-Adenosyl-L-methionine => S-Adenosyl-L-homocysteine. S-Adenosyl-L-methionine + DNA cytosine <=> S-Adenosyl-L-homocysteine + 5-Methylcytosine in DNA (R04858, EC 2.1.1.37). Catalysed by DNA (cytosine-5)-methyltransferase 1: banIM (ACR54_00532).
Step 3: S-Adenosyl-L-homocysteine => L-Homocysteine. S-Adenosyl-L-homocysteine + H2O <=> Adenosine + L-Homocysteine (R00192, EC 3.13.2.1). Catalysed by adenosylhomocysteinase: ahcY (ACR54_00189).
Step 4: L-Serine + L-Homocysteine => L-Cystathionine. Reaction R01290. No gene is listed for this step.

Further reactions
- Betaine aldehyde => Betaine. Betaine aldehyde + NAD+ + H2O <=> Betaine + NADH + 2 H+ (R02565, EC 1.2.1.8). Catalysed by betaine-aldehyde dehydrogenase: phdK_1 (ACR54_01612), phdK_2 (ACR54_02253).
- Betaine aldehyde => Betaine. Betaine aldehyde + NADP+ + H2O <=> Betaine + NADPH + 2 H+ (R02566, EC 1.2.1.8). Catalysed by betaine-aldehyde dehydrogenase: phdK_1, phdK_2.
- 5-Methyltetrahydrofolate <=> Tetrahydrofolate. 5-Methyltetrahydrofolate + L-Homocysteine <=> Tetrahydrofolate + L-Methionine (R00946, EC 2.1.1.13). Catalysed by 5-methyltetrahydrofolate--homocysteine methyltransferase: metH (ACR54_04190).
- Tetrahydrofolate <=> 5,10-Methylenetetrahydrofolate. [Protein]-S8-aminomethyldihydrolipoyllysine + Tetrahydrofolate <=> Dihydrolipoylprotein + 5,10-Methylenetetrahydrofolate + Ammonia (R04125, EC 2.1.2.10). Catalysed by glycine cleavage system T protein (aminomethyltransferase): gcvT (ACR54_00696).
- 5,10-Methylenetetrahydrofolate <=> Dihydrofolate. dUMP + 5,10-Methylenetetrahydrofolate <=> Dihydrofolate + dTMP (R02101, EC 2.1.1.45). Catalysed by thymidylate synthase: thyA (ACR54_00712).
- Dihydrofolate <=> Tetrahydrofolate. Tetrahydrofolate + NAD+ <=> Dihydrofolate + NADH + H+ (R00936, EC 1.5.1.3). Catalysed by dihydrofolate reductase: dhfrIII (ACR54_00711).
- Dihydrofolate <=> Tetrahydrofolate. Tetrahydrofolate + NADP+ <=> Dihydrofolate + NADPH + H+ (R00939, EC 1.5.1.3). Catalysed by dihydrofolate reductase: dhfrIII.
- 5,10-Methylenetetrahydrofolate => 5-Methyltetrahydrofolate. 5-Methyltetrahydrofolate + NAD+ <=> 5,10-Methylenetetrahydrofolate + NADH + H+ (R07168, EC 1.5.1.54). Catalysed by methylenetetrahydrofolate reductase (NADH): metF (ACR54_00191).
- 5,10-Methenyltetrahydrofolate => Folinic acid. Folinic acid <=> 5,10-Methenyltetrahydrofolate + H2O (R02300, EC 2.1.2.10). Catalysed by glycine cleavage system T protein (aminomethyltransferase): gcvT.
- Folinic acid => 5,10-Methenyltetrahydrofolate. ATP + Folinic acid + H+ <=> ADP + Orthophosphate + 5,10-Methenyltetrahydrofolate (R02301, EC 6.3.3.2). Catalysed by 5-formyltetrahydrofolate cyclo-ligase: ACR54_00201.
- 5,10-Methenyltetrahydrofolate => Tetrahydrofolate. 5'-Phosphoribosylglycinamide + 5,10-Methenyltetrahydrofolate + H2O <=> 5'-Phosphoribosyl-N-formylglycinamide + Tetrahydrofolate (R04326, EC 2.1.2.2). Catalysed by phosphoribosylglycinamide formyltransferase 1: purN (ACR54_01910).
- 10-Formyltetrahydrofolate => Tetrahydrofolate. 10-Formyltetrahydrofolate + H2O <=> Formate + Tetrahydrofolate (R00944, EC 3.5.1.10). Catalysed by formyltetrahydrofolate deformylase: purU (ACR54_03813).
- 10-Formyltetrahydrofolate <=> Tetrahydrofolate. 10-Formyltetrahydrofolate + 5'-Phosphoribosylglycinamide <=> Tetrahydrofolate + 5'-Phosphoribosyl-N-formylglycinamide (R04325, EC 2.1.2.2). Catalysed by phosphoribosylglycinamide formyltransferase 1: purN.
- 10-Formyltetrahydrofolate <=> Tetrahydrofolate. 10-Formyltetrahydrofolate + 1-(5'-Phosphoribosyl)-5-amino-4-imidazolecarboxamide <=> Tetrahydrofolate + 1-(5'-Phosphoribosyl)-5-formamido-4-imidazolecarboxamide (R04560, EC 2.1.2.3). Catalysed by phosphoribosylaminoimidazolecarboxamide formyltransferase / IMP cyclohydrolase: purH (ACR54_00950).
- Folate => Tetrahydrofolate. Tetrahydrofolate + 2 NAD+ <=> Folate + 2 NADH + 2 H+ (R00937, EC 1.5.1.3). Catalysed by dihydrofolate reductase: dhfrIII.
- Folate => Tetrahydrofolate. Tetrahydrofolate + 2 NADP+ <=> Folate + 2 NADPH + 2 H+ (R00940, EC 1.5.1.3). Catalysed by dihydrofolate reductase: dhfrIII.
- Folate <=> Dihydrofolate. Dihydrofolate + NAD+ <=> Folate + NADH + H+ (R02235, EC 1.5.1.3). Catalysed by dihydrofolate reductase: dhfrIII.
- Folate <=> Dihydrofolate. Dihydrofolate + NADP+ <=> Folate + NADPH + H+ (R02236, EC 1.5.1.3). Catalysed by dihydrofolate reductase: dhfrIII.

Other genes on the map
- gcvP (ACR54_00698): Glycine dehydrogenase (decarboxylating) [K00281; EC 1.4.4.2]
- pdhD (ACR54_02184): Dihydrolipoyl dehydrogenase [K00382; EC 1.8.1.4]
- lpdA (ACR54_02709): Dihydrolipoyl dehydrogenase [K00382; EC 1.8.1.4]
- lpd_1 (ACR54_03216): Dihydrolipoyl dehydrogenase [K00382; EC 1.8.1.4]
- lpd_2 (ACR54_03708): Dihydrolipoyl dehydrogenase [K00382; EC 1.8.1.4]
- gcvH (ACR54_00697): Glycine cleavage system H protein [K02437]

Compounds on the reference map, across all species
Tetrahydrofolate; 5,10-Methylenetetrahydrofolate; 10-Formyltetrahydrofolate; Dihydrofolate; 5-Methyltetrahydrofolate; 5,10-Methenyltetrahydrofolate; Folate; 5-Formiminotetrahydrofolate; Folinic acid

Modules complete in this genome
- Glycine cleavage system (M00621)

Related pathways
- Folate biosynthesis
